Pathway: Glycine, serine and threonine metabolism - Malania oleifera
KEGG pathway mof00260
Organism: Malania oleifera (Eukaryotes > Plants > Eudicots > Ximeniaceae)
The steps and any description are KEGG's general ones. This genome's genes are matched to them by orthology.
Class: Metabolism > Amino acid metabolism

Serine is derived from 3-phospho-D-glycerate, an intermediate of glycolysis, and glycine is derived from serine. Threonine is an essential amino acid, which animals cannot synthesize. In bacteria and plants, threonine is derived from aspartate.

Threonine biosynthesis, aspartate => homoserine => threonine (module M00018, complete in this genome)
1. L-Aspartate => 4-Phospho-L-aspartate. ATP + L-Aspartate <=> ADP + 4-Phospho-L-aspartate (R00480, EC 2.7.2.4). Catalysed by aspartate kinase: 131167730; bifunctional aspartokinase / homoserine dehydrogenase 1: 131161999.
2. 4-Phospho-L-aspartate => L-Aspartate 4-semialdehyde. L-Aspartate 4-semialdehyde + Orthophosphate + NADP+ <=> 4-Phospho-L-aspartate + NADPH + H+ (R02291, EC 1.2.1.11). Catalysed by aspartate-semialdehyde dehydrogenase: 131153121.
3. L-Aspartate 4-semialdehyde <=> L-Homoserine. L-Homoserine + NAD+ <=> L-Aspartate 4-semialdehyde + NADH + H+ (R01773, EC 1.1.1.3). Catalysed by bifunctional aspartokinase / homoserine dehydrogenase 1: 131161999. Alternatively: L-Homoserine + NADP+ <=> L-Aspartate 4-semialdehyde + NADPH + H+ (R01775, EC 1.1.1.3). Catalysed by bifunctional aspartokinase / homoserine dehydrogenase 1: 131161999.
4. L-Homoserine => O-Phospho-L-homoserine. ATP + L-Homoserine <=> ADP + O-Phospho-L-homoserine (R01771, EC 2.7.1.39). Catalysed by homoserine kinase: 131154914.
5. O-Phospho-L-homoserine => L-Threonine. O-Phospho-L-homoserine + H2O <=> L-Threonine + Orthophosphate (R01466, EC 4.2.3.1). Catalysed by threonine synthase: 131164053.

Serine biosynthesis, glycerate-3P => serine (module M00020, complete in this genome)
1. 3-Phospho-D-glycerate <=> 3-Phosphonooxypyruvate. 3-Phospho-D-glycerate + NAD+ <=> 3-Phosphonooxypyruvate + NADH + H+ (R01513, EC 1.1.1.95). Catalysed by D-3-phosphoglycerate dehydrogenase / 2-oxoglutarate reductase: 131157543.
2. 3-Phosphonooxypyruvate <=> O-Phospho-L-serine. O-Phospho-L-serine + 2-Oxoglutarate <=> 3-Phosphonooxypyruvate + L-Glutamate (R04173, EC 2.6.1.52). Catalysed by phosphoserine aminotransferase: 131150287.
3. O-Phospho-L-serine => L-Serine. O-Phospho-L-serine + H2O <=> L-Serine + Orthophosphate (R00582, EC 3.1.3.3). Catalysed by phosphoserine phosphatase: 131145518.

Betaine biosynthesis, choline => betaine (module M00555, complete in this genome)
1. Choline => Betaine aldehyde. Choline + Oxygen + 2 Reduced ferredoxin + 2 H+ <=> Betaine aldehyde + 2 H2O + 2 Oxidized ferredoxin (R07409, EC 1.14.15.7). Catalysed by choline monooxygenase: 131166257.
2. Betaine aldehyde => Betaine. Betaine aldehyde + NAD+ + H2O <=> Betaine + NADH + 2 H+ (R02565, EC 1.2.1.8). Catalysed by betaine-aldehyde dehydrogenase: 131145605. Alternatively: Betaine aldehyde + NADP+ + H2O <=> Betaine + NADPH + 2 H+ (R02566, EC 1.2.1.8). Catalysed by betaine-aldehyde dehydrogenase: 131145605.

Glycine cleavage system (module M00621, complete in this genome)
1. Glycine + Lipoylprotein <=> [Protein]-S8-aminomethyldihydrolipoyllysine + CO2 (R03425, EC 1.4.4.2). Catalysed by glycine cleavage system P protein (glycine dehydrogenase): 131150182, 131158254.
2. [Protein]-S8-aminomethyldihydrolipoyllysine + Tetrahydrofolate <=> Dihydrolipoylprotein + 5,10-Methylenetetrahydrofolate + Ammonia (R04125, EC 2.1.2.10). Catalysed by glycine cleavage system T protein (aminomethyltransferase): 131152883.
3. Dihydrolipoylprotein => Lipoylprotein. Dihydrolipoylprotein + NAD+ <=> Lipoylprotein + NADH + H+ (R03815, EC 1.8.1.4). Catalysed by dihydrolipoyl dehydrogenase: 131151366, 131151702.
4. From the substrate of step 2: Glycine + Tetrahydrofolate => Ammonia + 5,10-Methylenetetrahydrofolate. Glycine + Tetrahydrofolate + NAD+ <=> 5,10-Methylenetetrahydrofolate + Ammonia + CO2 + NADH + H+ (R01221, EC 1.4.1.27). Catalysed by glycine cleavage system P protein (glycine dehydrogenase): 131150182, 131158254; dihydrolipoyl dehydrogenase: 131151366, 131151702; glycine cleavage system T protein (aminomethyltransferase): 131152883; glycine cleavage system H protein: 131160613, 131163903.

Betaine degradation, bacteria, betaine => pyruvate (module M00975, partly present)
1. Betaine => N,N-Dimethylglycine. Reaction R13016. No gene is listed for this step.
2. N,N-Dimethylglycine => Sarcosine. Reaction R01564 or R01565 or R13028. No gene is listed for this step.
3. Sarcosine => Glycine. Sarcosine + H2O + Oxygen <=> Glycine + Formaldehyde + Hydrogen peroxide (R00610, EC 1.5.3.1). Catalysed by sarcosine oxidase / L-pipecolate oxidase: 131151096.
4. Glycine <=> L-Serine. 5,10-Methylenetetrahydrofolate + Glycine + H2O <=> Tetrahydrofolate + L-Serine (R00945, EC 2.1.2.1). Catalysed by glycine hydroxymethyltransferase: 131151895, 131154030, 131161634, 131164002, 131165584.
5. L-Serine => Pyruvate. L-Serine <=> Pyruvate + Ammonia (R00220, EC 4.3.1.19). Catalysed by threonine dehydratase: 131167294, 131167296.

Further reactions
L-Threonine <=> Glycine. L-Threonine <=> Glycine + Acetaldehyde (R00751, EC 4.1.2.48). Catalysed by threonine aldolase: 131152720.
Aminoacetone => Methylglyoxal. Aminoacetone + H2O + Oxygen <=> Methylglyoxal + Ammonia + Hydrogen peroxide (R02529, EC 1.4.3.21). Catalysed by primary-amine oxidase: 131144533, 131146259, 131150165, 131150166, 131150167, 131151110, 131151313, 131151571, 131164006, 131164150.
Glycine <=> Glyoxylate. Glycine + 2-Oxoglutarate <=> Glyoxylate + L-Glutamate (R00372, EC 2.6.1.4, 2.6.1.44). Catalysed by alanine-glyoxylate transaminase / (R)-3-amino-2-methylpropionate-pyruvate transaminase: 131159205, 131159499, 131162525; alanine-glyoxylate transaminase / serine-glyoxylate transaminase / serine-pyruvate transaminase: 131148959; glutamate--glyoxylate aminotransferase: 131144087.
Glycine <=> L-Allothreonine. L-Allothreonine <=> Glycine + Acetaldehyde (R06171, EC 4.1.2.48). Catalysed by threonine aldolase: 131152720.
L-Threonine => 2-Oxobutanoate. L-Threonine <=> 2-Oxobutanoate + Ammonia (R00996, EC 4.3.1.19). Catalysed by threonine dehydratase: 131167294, 131167296.
L-Serine <=> Hydroxypyruvate. L-Serine + Pyruvate <=> Hydroxypyruvate + L-Alanine (R00585, EC 2.6.1.51). Catalysed by alanine-glyoxylate transaminase / serine-glyoxylate transaminase / serine-pyruvate transaminase: 131148959.
L-Serine <=> Glycine. L-Serine + Glyoxylate <=> Hydroxypyruvate + Glycine (R00588, EC 2.6.1.45). Catalysed by alanine-glyoxylate transaminase / serine-glyoxylate transaminase / serine-pyruvate transaminase: 131148959.
L-Serine <=> D-Serine (R00589, EC 5.1.1.18). Catalysed by serine racemase: 131164444.
L-Serine => L-Tryptophan. L-Serine + Indoleglycerol phosphate <=> L-Tryptophan + D-Glyceraldehyde 3-phosphate + H2O (R02722, EC 4.2.1.20). Catalysed by tryptophan synthase alpha chain: 131150660; tryptophan synthase beta chain: 131153019; tryptophan synthase beta chain: 131143803.
D-Glycerate <=> Hydroxypyruvate. D-Glycerate + NAD+ <=> Hydroxypyruvate + NADH + H+ (R01388, EC 1.1.1.29, 1.1.1.81). Catalysed by glycerate dehydrogenase: 131156638; glyoxylate/hydroxypyruvate reductase: 131164083, 131164861.
D-Glycerate <=> Hydroxypyruvate. D-Glycerate + NADP+ <=> Hydroxypyruvate + NADPH + H+ (R01392, EC 1.1.1.79, 1.1.1.81). Catalysed by glyoxylate/hydroxypyruvate reductase: 131164083, 131164861.
D-Glycerate => 3-Phospho-D-glycerate. ATP + D-Glycerate <=> ADP + 3-Phospho-D-glycerate (R01514, EC 2.7.1.31). Catalysed by D-glycerate 3-kinase: 131158901.
2-Phospho-D-glycerate <=> 3-Phospho-D-glycerate (R01518, EC 5.4.2.11, 5.4.2.12). Catalysed by 2,3-bisphosphoglycerate-dependent phosphoglycerate mutase: 131159209, 131162501; 2,3-bisphosphoglycerate-independent phosphoglycerate mutase: 131159922; 2,3-bisphosphoglycerate-dependent phosphoglycerate mutase: 131162899.

Modules complete in this genome
Serine biosynthesis, glycerate-3P => serine (M00020)
Threonine biosynthesis, aspartate => homoserine => threonine (M00018)
Betaine biosynthesis, choline => betaine (M00555)
Glycine cleavage system (M00621)
